EMBL GEMs Bacillus salsus IBRC M10078: Cofactor and Prosthetic Group Biosynthesis
Organism: Bacillus salsus IBRC M10078
93 reactions and 92 genes.
The model file names no subsystems; reactions are grouped by the subsystem or pathway that their identifiers have in BiGG, VMH, KEGG or MetaCyc, so a group may be only a fragment of its pathway.

- Apoprotein + CoA => Acyl carrier protein + H+ + Adenosine 3',5'-bisphosphate in the cytosol. Acyl-carrier protein synthase (EC 2.7.8.7), encoded by WP_090859346.1.
- Chorismate + L-Glutamine => 4-amino-4-deoxychorismate + L-Glutamate in the cytosol. 4-amino-4-deoxychorismate synthase (EC 2.6.1.85), encoded by WP_090859502.1 and WP_090859505.1.
- 4-amino-4-deoxychorismate => 4-Aminobenzoate + H+ + Pyruvate in the cytosol. 4-aminobenzoate synthase (EC 4.1.3.38), encoded by WP_090859500.1.
- Glyceraldehyde 3-phosphate + H+ + Pyruvate => CO2 + 1-deoxy-D-xylulose 5-phosphate in the cytosol. 1-deoxy-D-xylulose 5-phosphate synthase (EC 2.2.1.7), encoded by WP_090857776.1.
- 1-deoxy-D-xylulose 5-phosphate + H+ + NADPH => 2-C-methyl-D-erythritol 4-phosphate + NADP+ in the cytosol. 1-deoxy-D-xylulose reductoisomerase (EC 1.1.1.267), encoded by WP_090850216.1.
- 2-C-methyl-D-erythritol 4-phosphate + CTP + H+ => 4-(cytidine 5'-diphospho)-2-C-methyl-D-erythritol + Diphosphate in the cytosol. 2-C-methyl-D-erythritol 4-phosphate cytidylyltransferase (EC 2.7.7.60), encoded by WP_090859098.1.
- 4-(cytidine 5'-diphospho)-2-C-methyl-D-erythritol + ATP => 2-phospho-4-(cytidine 5'-diphospho)-2-C-methyl-D-erythritol + ADP + H+ in the cytosol. 4-(cytidine 5'-diphospho)-2-C-methyl-D-erythritol kinase (EC 2.7.1.148), encoded by WP_090859557.1.
- 2-phospho-4-(cytidine 5'-diphospho)-2-C-methyl-D-erythritol => 2-C-methyl-D-erythritol 2,4-cyclodiphosphate + CMP in the cytosol. 2-C-methyl-D-erythritol 2,4-cyclodiphosphate synthase (EC 4.6.1.12), encoded by WP_090859094.1.
- 2-C-methyl-D-erythritol 2,4-cyclodiphosphate + NADH => 1-hydroxy-2-methyl-2-(E)-butenyl 4-diphosphate + H2O + NAD+ in the cytosol. 2C-methyl-D-erythritol 2,4 cyclodiphosphate dehydratase, encoded by WP_090855150.1.
- H+ + 1-hydroxy-2-methyl-2-(E)-butenyl 4-diphosphate + NADH => Dimethylallyl diphosphate + H2O + NAD+ in the cytosol. 1-hydroxy-2-methyl-2-(E)-butenyl 4-diphosphate reductase (dmpp) (EC 1.17.1.2), encoded by WP_090855117.1 or WP_090857444.1.
- Dimethylallyl diphosphate + Isopentenyl diphosphate => Geranyl diphosphate + Diphosphate in the cytosol. Dimethylallyltranstransferase (EC 2.5.1.1), encoded by WP_090856277.1 or WP_090857781.1.
- Geranyl diphosphate + Isopentenyl diphosphate => Farnesyl diphosphate + Diphosphate in the cytosol. Geranyltranstransferase (EC 2.5.1.10), encoded by WP_090849382.1 or WP_090856277.1 or WP_090857781.1.
- Farnesyl diphosphate + H2O + Protoheme => Heme O + Diphosphate in the cytosol. Heme O synthase (EC 2.5.1.-), encoded by WP_090854321.1.
- Farnesyl diphosphate + 5 Isopentenyl diphosphate => All-trans-Octaprenyl diphosphate + 5 Diphosphate in the cytosol. Octaprenyl pyrophosphate synthase (EC 2.5.1.90), no gene assigned.
- 1,4-Dihydroxy-2-naphthoate + All-trans-Octaprenyl diphosphate => 2-Demethylmenaquinone 8 + CO2 + H+ + Diphosphate in the cytosol. 1,4-dihydroxy-2-naphthoate octaprenyltransferase, no gene assigned.
- Isopentenyl diphosphate <=> Dimethylallyl diphosphate in the cytosol. Isopentenyl-diphosphate D-isomerase (EC 5.3.3.2), encoded by WP_090849381.1 or WP_090857441.1.
- H+ + 1-hydroxy-2-methyl-2-(E)-butenyl 4-diphosphate + NADH => H2O + Isopentenyl diphosphate + NAD+ in the cytosol. 1-hydroxy-2-methyl-2-(E)-butenyl 4-diphosphate reductase (ipdp) (EC 1.17.1.2), encoded by WP_090855117.1 or WP_090857444.1.
- ATP + L-Cysteine + 1-deoxy-D-xylulose 5-phosphate + L-Tyrosine => 4-Methyl-5-(2-phosphoethyl)-thiazole + L-Alanine + AMP + CO2 + H+ + H2O + Diphosphate + 4-Hydroxy-benzyl alcohol in the cytosol. Thiazole phosphate synthesis, encoded by WP_090849214.1 and WP_090854684.1.
- 2-Methyl-4-amino-5-hydroxymethylpyrimidine diphosphate + 4-Methyl-5-(2-phosphoethyl)-thiazole + H+ => Diphosphate + Thiamin monophosphate in the cytosol. Thiamine-phosphate diphosphorylase (EC 2.5.1.3), encoded by WP_090854678.1.
- ATP + Thiamin monophosphate => ADP + Thiamine diphosphate in the cytosol. Thiamine-phosphate kinase (EC 2.7.4.16), encoded by WP_090858461.1.
- 2 H2O + Thiamine diphosphate => H+ + 2 Phosphate + Thiamin in the cytosol. Acidphosphatase (EC 3.1.3.2), no gene assigned.
- ATP + Dihydropteroate + L-Glutamate => ADP + 7,8-Dihydrofolate + H+ + Phosphate in the cytosol. Dihydrofolate synthase (EC 6.3.2.17), encoded by WP_090848972.1.
- 7,8-Dihydrofolate + H+ + NADPH <=> NADP+ + 5,6,7,8-Tetrahydrofolate in the cytosol. Dihydrofolate reductase (EC 1.5.1.3), encoded by WP_090852617.1.
- ATP + L-Glutamate + TRNA (Glu) => AMP + L-Glutamyl-tRNA(Glu) + Diphosphate in the cytosol. Glutamyl-tRNA synthetase (EC 6.1.1.24), encoded by WP_090859091.1.
- L-Glutamyl-tRNA(Glu) + H+ + NADPH => L-Glutamate 1-semialdehyde + NADP+ + TRNA (Glu) in the cytosol. Glutamyl-tRNA reductase (EC 1.2.1.70), encoded by WP_090848993.1.
- L-Glutamate 1-semialdehyde <=> 5-Amino-4-oxopentanoate in the cytosol. Glutamate-1-semialdehyde aminotransferase (EC 5.4.3.8), encoded by WP_090848982.1 or WP_090858090.1.
- 2 5-Amino-4-oxopentanoate => H+ + 2 H2O + Porphobilinogen in the cytosol. Porphobilinogen synthase (EC 4.2.1.24), encoded by WP_090848985.1.
- H2O + 4 Porphobilinogen => Hydroxymethylbilane + 4 Ammonium in the cytosol. Hydroxymethylbilane synthase (EC 4.3.1.8), encoded by WP_090848989.1.
- Hydroxymethylbilane => H2O + Uroporphyrinogen III in the cytosol. Uroporphyrinogen-III synthase (EC 4.2.1.75), encoded by WP_090848987.1 or WP_090850868.1.
- 2 S-Adenosyl-L-methionine + Uroporphyrinogen III => 2 S-Adenosyl-L-homocysteine + Dihydrosirohydrochlorin + H+ in the cytosol. Uroporphyrinogen methyltransferase (EC 2.1.1.107), encoded by WP_090848987.1.
- Dihydrosirohydrochlorin + NAD+ => H+ + NADH + Sirohydrochlorin in the cytosol. Sirohydrochlorin dehydrogenase (NAD) (EC 1.3.1.76), encoded by WP_090851693.1.
- Fe2+ + Sirohydrochlorin => 3 H+ + Siroheme in the cytosol. Sirohydrochlorin ferrochelatase (EC 4.99.1.4), encoded by WP_090851693.1.
- 4 H+ + Uroporphyrinogen III => 4 CO2 + Coproporphyrinogen III in the cytosol. Uroporphyrinogen decarboxylase (uroporphyrinogen III) (EC 4.1.1.37), encoded by WP_090854222.1.
- Coproporphyrinogen III + 2 H+ + O2 => 2 CO2 + 2 H2O + Protoporphyrinogen IX in the cytosol. Coproporphyrinogen oxidase (O2 required) (EC 1.3.3.3), encoded by WP_090854608.1 or WP_090855455.1.
- 1.5 O2 + Protoporphyrinogen IX => 3 H2O + Protoporphyrin in the cytosol. Protoporphyrinogen oxidase (aerobic) (EC 1.3.3.4), encoded by WP_090853392.1 or WP_090854217.1.
- Fe2+ + Protoporphyrin => 2 H+ + Protoheme in the cytosol. Ferrochelatase (EC 4.99.1.1), no gene assigned.
- 2-Demethylmenaquinol 8 + S-Adenosyl-L-methionine => S-Adenosyl-L-homocysteine + H+ + Menaquinol 8 in the cytosol. S-adenosylmethione:2-demthylmenaquinole methyltransferase (menaquinone 8) (EC 2.1.1.163), encoded by WP_090852494.1.
- 5-Amino-6-(5'-phosphoribosylamino)uracil + H+ + NADPH => 5-Amino-6-(5'-phosphoribitylamino)uracil + NADP+ in the cytosol. 5-amino-6-(5-phosphoribosylamino)uracil reductase (EC 1.1.1.193), encoded by WP_090855502.1.
- 5-Amino-6-(5'-phosphoribitylamino)uracil + H2O => 4-(1-D-Ribitylamino)-5-aminouracil + Phosphate in the cytosol. Pyrimidine phosphatase (EC 3.1.3.-), no gene assigned.
- 4-(1-D-Ribitylamino)-5-aminouracil + 3,4-dihydroxy-2-butanone 4-phosphate => 6,7-Dimethyl-8-(1-D-ribityl)lumazine + 2 H2O + Phosphate in the cytosol. Riboflavin synthase (EC 2.5.1.78), encoded by WP_090857577.1 or (WP_090857577.1 and WP_090857582.1).
- 2 6,7-Dimethyl-8-(1-D-ribityl)lumazine => 4-(1-D-Ribitylamino)-5-aminouracil + Riboflavin in the cytosol. Riboflavin synthase (EC 2.5.1.9), encoded by WP_090857577.1 and WP_090857582.1.
- ATP + Riboflavin => ADP + FMN + H+ in the cytosol. Riboflavin kinase (EC 2.7.1.26), encoded by WP_090850191.1.
- ATP + FMN + H+ => FAD + Diphosphate in the cytosol. FMN adenylyltransferase (EC 2.7.7.2), encoded by WP_090850191.1.
- FMN + H+ + NADH => Reduced FMN + NAD+ in the cytosol. FMN reductase (EC 1.5.1.42), encoded by WP_090849668.1.
- L-Aspartate + H+ => Beta-Alanine + CO2 in the cytosol. Aspartate 1-decarboxylase (EC 4.1.1.15), encoded by WP_090852820.1.
- Beta-Alanine + ATP + (R)-Pantoate => AMP + H+ + (R)-Pantothenate + Diphosphate in the cytosol. Pantothenate synthase (EC 6.3.2.1), encoded by WP_090852823.1.
- ATP + (R)-Pantothenate => D-4'-Phosphopantothenate + ADP + H+ in the cytosol. Pantothenate kinase (EC 2.7.1.33), encoded by WP_090859513.1.
- L-Aspartate + O2 => H+ + Hydrogen peroxide + Iminoaspartate in the cytosol. L-aspartate oxidase (EC 1.4.3.16), encoded by WP_090854812.1.
- Dihydroxyacetone phosphate + Iminoaspartate => 2 H2O + Phosphate + Quinolinate in the cytosol. Quinolinate synthase (EC 2.5.1.72), encoded by WP_090854818.1.
- 2 H+ + 5-Phospho-alpha-D-ribose 1-diphosphate + Quinolinate => CO2 + Nicotinate D-ribonucleotide + Diphosphate in the cytosol. Nicotinate-nucleotide diphosphorylase (carboxylating) (EC 2.4.2.19), encoded by WP_090854815.1.
- Dethiobiotin + 2 Sulfur <=> Biotin + Hydrogen sulfide in the cytosol. Biotin synthase (EC 2.8.1.6), no gene assigned.
- ATP + Cobinamide + H+ <=> Adenosyl cobinamide + Inorganic triphosphate in the cytosol. Cobinamide adenyltransferase (EC 2.5.1.17), encoded by WP_090854349.1.
- ATP + Cob(I)alamin + H+ <=> Adenosylcobalamin + Inorganic triphosphate in the cytosol. Cob(I)alamin adenosyltransferase (EC 2.5.1.17), encoded by WP_090854349.1.
- ATP + Cobinamide + H2O => Adenosyl cobinamide + Phosphate + Diphosphate in the cytosol. Cobinamide adenyltransferase, encoded by WP_090854349.1.
- ATP + Cob(I)alamin + H2O => Adenosylcobalamin + Phosphate + Diphosphate in the cytosol. Cob(I)alamin adenosyltransferase (EC 2.5.1.17), encoded by WP_090854349.1.
- D-Ribulose 5-phosphate => 3,4-dihydroxy-2-butanone 4-phosphate + Formate + H+ in the cytosol. 3,4-Dihydroxy-2-butanone-4-phosphate synthase (EC 4.1.99.12), encoded by WP_090855505.1 or WP_090857579.1.
- Oxidized glutathione + H+ + NADPH <=> 2 Reduced glutathione + NADP+ in the cytosol. Glutathione oxidoreductase (EC 1.8.1.7), no gene assigned.
- GTP + H2O => 2-Amino-4-hydroxy-6-(erythro-1,2,3-trihydroxypropyl)dihydropteridine triphosphate + Formate + H+ in the cytosol. GTP cyclohydrolase I (EC 3.5.4.16), encoded by WP_090849728.1 or WP_090851342.1.
- 2-Amino-4-hydroxy-6-(erythro-1,2,3-trihydroxypropyl)dihydropteridine triphosphate + H2O => Dihydroneopterin monophosphate + H+ + Diphosphate in the cytosol. Dihydroneopterin triphosphate pyrophosphatase (EC 3.6.1.67), encoded by WP_090849425.1 or WP_090855536.1 or WP_090857505.1.
- Dihydroneopterin monophosphate + H2O => Dihydroneopterin + Phosphate in the cytosol. Dihydroneopterin monophosphate dephosphorylase (EC 3.6.1.-), encoded by WP_090855536.1 or WP_090857505.1 or WP_090858827.1.
- ATP + GTP => AMP + Guanosine 3'-diphosphate 5'-triphosphate + H+ in the cytosol. GTP diphosphokinase (EC 2.7.6.5), encoded by WP_090851376.1 or WP_090852327.1 or WP_090854860.1.
- Guanosine 3'-diphosphate 5'-triphosphate + H2O => GTP + Diphosphate in the cytosol. Guanosine 3'-diphosphate 5'-triphosphate 3'-diphosphatase (EC 3.1.7.2), no gene assigned.
- 4-Methyl-5-(2-hydroxyethyl)-thiazole + ATP => 4-Methyl-5-(2-phosphoethyl)-thiazole + ADP + H+ in the cytosol. Hydroxyethylthiazole kinase (EC 2.7.1.50), encoded by WP_090854488.1.
- 4-Amino-5-hydroxymethyl-2-methylpyrimidine + ATP => 4-Amino-2-methyl-5-phosphomethylpyrimidine + ADP + H+ in the cytosol. Hydroxymethylpyrimidine kinase (ATP) (EC 2.7.1.49), encoded by WP_090854681.1.
- 4-Amino-2-methyl-5-phosphomethylpyrimidine + ATP => 2-Methyl-4-amino-5-hydroxymethylpyrimidine diphosphate + ADP in the cytosol. Phosphomethylpyrimidine kinase (EC 2.7.4.7), encoded by WP_090854681.1.
- 2-Methyl-4-amino-5-hydroxymethylpyrimidine diphosphate + H2O => 4-Amino-2-methyl-5-phosphomethylpyrimidine + H+ + Phosphate in the cytosol. 2-Methyl-4-amino-5-hydroxymethylpyrimidine diphosphatase, encoded by WP_090854632.1.
- Chorismate <=> Isochorismate in the cytosol. Isochorismate synthase (EC 5.4.4.2), encoded by WP_090850128.1.
- 3-Methyl-2-oxobutanoate + H2O + 5,10-Methylenetetrahydrofolate => 2-Dehydropantoate + 5,6,7,8-Tetrahydrofolate in the cytosol. 3-methyl-2-oxobutanoate hydroxymethyltransferase (EC 2.1.2.11), encoded by WP_090852826.1.
- 2-Dehydropantoate + H+ + NADPH => NADP+ + (R)-Pantoate in the cytosol. 2-dehydropantoate 2-reductase (EC 1.1.1.169), encoded by WP_090850477.1.
- H2O + NAD+ => AMP + 2 H+ + NMN in the cytosol. NAD diphosphatase (EC 3.6.1.9), encoded by WP_090852530.1 or WP_090859830.1.
- ATP + H+ + NMN => NAD+ + Diphosphate in the cytosol. Nicotinamide-nucleotide adenylyltransferase (EC 2.7.7.18), encoded by WP_090854985.1.
- ATP + NAD+ => ADP + H+ + NADP+ in the cytosol. NAD kinase (EC 2.7.1.23), encoded by WP_090849212.1 or WP_090851110.1.
- ATP + Deamino-NAD+ + Ammonium => AMP + H+ + NAD+ + Diphosphate in the cytosol. NAD synthase (nh3) (EC 6.3.1.5), encoded by WP_090855319.1 or WP_090855618.1.
- H2O + Nicotinamide => Nicotinate + Ammonium in the cytosol. Nicotinamidase (EC 3.5.1.19), encoded by WP_090856913.1 or WP_090857645.1 or WP_090859898.1.
- N-((R)-4-Phosphopantothenoyl)-L-cysteine + H+ => CO2 + Pantetheine 4'-phosphate in the cytosol. Phosphopantothenoylcysteine decarboxylase (EC 4.1.1.36), encoded by WP_090850378.1.
- ATP + H+ + Pantetheine 4'-phosphate => Dephospho-CoA + Diphosphate in the cytosol. Pantetheine-phosphate adenylyltransferase (EC 2.7.7.3), encoded by WP_090850496.1.
- ATP + Dephospho-CoA => ADP + CoA + H+ in the cytosol. Dephospho-CoA kinase (EC 2.7.1.24), encoded by WP_090849124.1.
- 2-Succinyl-6-hydroxy-2,4-cyclohexadiene-1-carboxylate => H2O + O-Succinylbenzoate in the cytosol. O-succinylbenzoate-CoA synthase (EC 4.2.1.113), encoded by WP_090849983.1.
- ATP + CoA + O-Succinylbenzoate => AMP + Diphosphate + O-Succinylbenzoyl-CoA in the cytosol. O-succinylbenzoate-CoA ligase (EC 6.2.1.26), encoded by WP_090849985.1.
- O-Succinylbenzoyl-CoA => CoA + 1,4-Dihydroxy-2-naphthoate in the cytosol. Naphthoate synthase (EC 4.1.3.36), encoded by WP_090849987.1.
- 5'-Deoxyadenosine + H2O => 5'-deoxyribose + Adenine in the cytosol. 5'-deoxyadenosine nuclosidase, no gene assigned.
- [2Fe-2S] iron-sulfur cluster + S-Adenosyl-L-methionine + Dethiobiotin => [2Fe-1S] desulfurated iron-sulfur cluster + Biotin + 5'-Deoxyadenosine + H+ + L-Methionine in the cytosol. Biotin synthase, no gene assigned.
- [2Fe-1S] desulfurated iron-sulfur cluster + IscS with bound sulfur + IscU scaffold protein => 4 H+ + IscS sulfur acceptor protein + IscU with bound [2Fe-2S] cluster in the cytosol. ISC [2Fe-2S] regeneration, encoded by (WP_090854888.1 and WP_090858369.1) or (WP_090856988.1 and WP_090858285.1) or (WP_090856988.1 and WP_090858369.1).
- L-Cysteine + IscS sulfur acceptor protein => L-Alanine + IscS with bound sulfur in the cytosol. ISC Cysteine desulfuration, encoded by WP_090854888.1 or WP_090856988.1.
- 4 H+ + IscU with bound [2Fe-2S] cluster => [2Fe-2S] iron-sulfur cluster + IscU scaffold protein in the cytosol. ISC [2Fe-2S] Transfer, encoded by (WP_090854888.1 and WP_090858369.1) or (WP_090856988.1 and WP_090858369.1).
- 2 [4Fe-4S] iron-sulfur cluster + 2 H+ + Hydrogen peroxide => 2 [3Fe-4S] damaged iron-sulfur cluster + 2 Fe3+ + 2 H2O in the cytosol. Iron-sulfur cluster damage (peroxide, spontaneous), spontaneous (no gene).
- [3Fe-4S] damaged iron-sulfur cluster + Fe2+ => [4Fe-4S] iron-sulfur cluster in the cytosol. Iron-sulfur cluster repair, encoded by WP_090851259.1.
- H2O + Pyridoxamine 5'-phosphate => Phosphate + Pyridoxamine in the cytosol. Hypothetical enyme (EC 3.1.3.74), encoded by WP_090858354.1.
- ATP + Pyridoxamine => ADP + H+ + Pyridoxamine 5'-phosphate in the cytosol. Pyridoxamine kinase (EC 2.7.1.35), no gene assigned.
- H2O + Pyridoxine 5'-phosphate => Phosphate + Pyridoxine in the cytosol. Pyridoxine 5-phosphate phosphatase (EC 3.1.3.74), encoded by WP_090854026.1 or WP_090858354.1.
- ATP + Pyridoxine => ADP + H+ + Pyridoxine 5'-phosphate in the cytosol. Pyridoxine kinase (EC 2.7.1.35), no gene assigned.
- ATP + Pyridoxal => ADP + H+ + Pyridoxal 5'-phosphate in the cytosol. Pyridoxal kinase (EC 2.7.1.35), no gene assigned.
- H2O + Pyridoxal 5'-phosphate => Phosphate + Pyridoxal in the cytosol. Pyridoxal 5-phosphate phosphatase (EC 3.1.3.74), encoded by WP_090849883.1 or WP_090854026.1 or WP_090858354.1.